Organism: Herbidospora solisilvae. Proteins placed by automatic annotation (unreviewed entries).

Sub-pathway: L-glutamate 5-semialdehyde from L-glutamate
Step 1 of 2: glutamate 5-kinase (EC 2.7.2.11). Genes: proB (GT755_05860, A0A7C9MVB4)
  L-glutamate + ATP = L-glutamyl 5-phosphate + ADP [RHEA:14877]
Step 2 of 2: glutamate-5-semialdehyde dehydrogenase (EC 1.2.1.41). Genes: proA (GT755_05865, A0A7C9NFP4)
  L-glutamate 5-semialdehyde + phosphate + NADP(+) = L-glutamyl 5-phosphate + NADPH + H(+) [RHEA:19541]

Sub-pathway: L-proline from L-glutamate 5-semialdehyde
Step 1 of 1: pyrroline-5-carboxylate reductase (EC 1.5.1.2). Genes: proC (GT755_12840, A0A7C9N021)
  L-proline + NAD(+) = (S)-1-pyrroline-5-carboxylate + NADH + 2 H(+) [RHEA:14105]
  L-proline + NADP(+) = (S)-1-pyrroline-5-carboxylate + NADPH + 2 H(+) [RHEA:14109]

Not placed at a step:
Other members. Genes: rocD (GT755_15400, A0A7C9NI01)

Pathway: L-proline biosynthesis (amino-acid biosynthesis) in Herbidospora solisilvae.
